Organism: Flammeovirga aprica JL-4. Proteins placed by automatic annotation (unreviewed entries).

Sub-pathway: S-adenosylmethioninamine from S-adenosyl-L-methionine
Step 1 of 1: adenosylmethionine decarboxylase (EC 4.1.1.50). Genes: speD (HHU12_01950, A0A7X9NZC3)
  S-adenosyl-L-methionine + H(+) = S-adenosyl 3-(methylsulfanyl)propylamine + CO2 [RHEA:15981]

Pathway: S-adenosylmethioninamine biosynthesis (amine and polyamine biosynthesis) in Flammeovirga aprica JL-4.
